Dimethylallyl diphosphate biosynthesis in Rheinheimera nanhaiensis E407-8

Class: Isoprenoid biosynthesis. Proteins placed by automatic annotation (unreviewed entries).

Sub-pathway: dimethylallyl diphosphate from (2E)-4-hydroxy-3-methylbutenyl diphosphate
Step 1 of 1: 4-hydroxy-3-methylbut-2-enyl diphosphate reductase (EC 1.17.7.4). Genes: ispH (RNAN_0828, I1DUY0)
  isopentenyl diphosphate + 2 oxidized [2Fe-2S]-[ferredoxin] + H2O = (2E)-4-hydroxy-3-methylbut-2-enyl diphosphate + 2 reduced [2Fe-2S]-[ferredoxin] + 2 H(+) [RHEA:24488]
  dimethylallyl diphosphate + 2 oxidized [2Fe-2S]-[ferredoxin] + H2O = (2E)-4-hydroxy-3-methylbut-2-enyl diphosphate + 2 reduced [2Fe-2S]-[ferredoxin] + 2 H(+) [RHEA:24825]
